AMP biosynthesis via de novo pathway in Aphanomyces stellatus

Class: Purine metabolism. Proteins placed by automatic annotation (unreviewed entries).

Sub-pathway: AMP from IMP
Step 1 of 2: adenylosuccinate synthase (EC 6.3.4.4). Genes: Aste57867_1204 (ASTE57867_1204, A0A485K520)
  IMP + L-aspartate + GTP = N(6)-(1,2-dicarboxyethyl)-AMP + GDP + phosphate + 2 H(+) [RHEA:15753]
Step 2 of 2: adenylosuccinate lyase (EC 4.3.2.2). Genes: Aste57867_24967 (ASTE57867_24967, A0A485LTZ6)
  (2S)-2-[5-amino-1-(5-phospho-beta-D-ribosyl)imidazole-4-carboxamido]succinate = 5-amino-1-(5-phospho-beta-D-ribosyl)imidazole-4-carboxamide + fumarate [RHEA:23920]
  N(6)-(1,2-dicarboxyethyl)-AMP = fumarate + AMP [RHEA:16853]
